Organism: Tritonibacter mobilis F1926, genome GCF_000376545.2 (Alphaproteobacteria); 4 of 9 orthologous groups of one pathway present.

- UbiA, 4-hydroxybenzoate polyprenyltransferase (COG0382; EC 2.5.1.39): K529_RS20360 (WP_005612976.1, 320 aa)
  an all-trans-polyprenyl diphosphate + 4-hydroxybenzoate = a 4-hydroxy-3-(all-trans-polyprenyl)benzoate + diphosphate
- UbiH, 2-polyprenyl-6-methoxyphenol hydroxylase (COG0654; EC 1.14.13.240): K529_RS00340 (WP_046002195.1, 408 aa), K529_RS02380 (WP_046002820.1, 398 aa), K529_RS02645 (WP_046002377.1, 764 aa), K529_RS08920 (WP_046002332.1, 389 aa), K529_RS10585 (WP_005630128.1, 389 aa), K529_RS12625 (WP_046002770.1, 535 aa), K529_RS17950 (WP_005650391.1, 417 aa), K529_RS22055 (WP_052699527.1, 452 aa)
  a 2-(all-trans-polyprenyl)phenol + NADPH + O2 + H(+) = a 3-(all-trans-polyprenyl)benzene-1,2-diol + NADP(+) + H2O
- AarF, Probable protein kinase of UbiI (COG0661): K529_RS15415 (WP_005608817.1, 508 aa)
- UbiG, 2-polyprenyl-6-hydroxyphenol methylase (COG2227; EC 2.1.1.222): K529_RS09080 (WP_227512598.1, 233 aa), K529_RS14805 (WP_005618803.1, 251 aa)
  a 3-(all-trans-polyprenyl)benzene-1,2-diol + S-adenosyl-L-methionine = a 2-methoxy-6-(all-trans-polyprenyl)phenol + S-adenosyl-L-homocysteine + H(+)
Not found in this genome: UbiC (COG3161), UbiD (COG0043), UbiX (COG0163), COQ7 (COG2941), COQ4 (COG5031)

Pathway or system: Ubiquinone biosynthesis.
